Organism: Moellerella wisconsensis ATCC 35017. Proteins placed by automatic annotation (unreviewed entries).

Sub-pathway: CTP from cytidine
Step 1 of 3: uridine/cytidine kinase (EC 2.7.1.48). Genes: udk (M992_2602, A0A0N0Z6X3)
  cytidine + ATP = CMP + ADP + H(+) [RHEA:24674]
  uridine + ATP = UMP + ADP + H(+) [RHEA:16825]

Pathway: CTP biosynthesis via salvage pathway (pyrimidine metabolism) in Moellerella wisconsensis ATCC 35017.
